# Nucleotide metabolism > pyrimidines > catabolism > pseudouridine catabolic pathway > pseudouridine kinase (PUKI)

Organism: Secale cereale
Source: MapMan bin assignment (PLAZA 5.0)

Genes assigned to this bin (1):
- GWHGASIY001905

Identifier: 6.2.4.7.1
Parent bin: Nucleotide metabolism > pyrimidines > catabolism > pseudouridine catabolic pathway
